Biotin biosynthesis in Haliangium ochraceum DSM 14365

Genome GCF_000024805.1 (Myxococcota); 7 of 8 orthologous groups present.

- UbiE, Ubiquinone/menaquinone biosynthesis C-methylase UbiE/MenG (COG2226): HOCH_RS01590 (WP_012825580.1, 232 aa), HOCH_RS01875 (WP_233104153.1, 379 aa), HOCH_RS01880 (WP_012825636.1, 365 aa), HOCH_RS01965 (WP_012825654.1, 283 aa), HOCH_RS01975 (WP_199351036.1, 216 aa), HOCH_RS08130 (WP_012826833.1, 274 aa), HOCH_RS09825 (WP_012827169.1, 276 aa), HOCH_RS10575 (WP_012827314.1, 237 aa), HOCH_RS13885 (WP_012827972.1, 207 aa), HOCH_RS17675 (WP_012828704.1, 269 aa), HOCH_RS20505 (WP_012829248.1, 239 aa), HOCH_RS21815 (WP_012829508.1, 264 aa), HOCH_RS24100 (WP_012829946.1, 218 aa), HOCH_RS28405 (WP_012830784.1, 269 aa), HOCH_RS28860 (WP_012830874.1, 281 aa), HOCH_RS29010 (WP_012830905.1, 206 aa), HOCH_RS29710 (WP_012831044.1, 447 aa), HOCH_RS30070 (WP_012831117.1, 315 aa), HOCH_RS30865 (WP_012831277.1, 215 aa), HOCH_RS31045 (WP_053333401.1, 325 aa), HOCH_RS35520 (WP_012827493.1, 265 aa), HOCH_RS36415 (WP_012829436.1, 415 aa), HOCH_RS36420 (WP_096058510.1, 374 aa), HOCH_RS36530 (WP_012829673.1, 675 aa), HOCH_RS37560 (WP_012831631.1, 610 aa), HOCH_RS41100 (WP_012826532.1, 370 aa)
- CypX, Cytochrome P450 (COG2124; EC 1.14.14.46): HOCH_RS00340 (WP_012825335.1, 423 aa), HOCH_RS03910 (WP_045118546.1, 409 aa), HOCH_RS03940 (WP_012826051.1, 447 aa), HOCH_RS03945 (WP_012826052.1, 451 aa), HOCH_RS03950 (WP_012826053.1, 444 aa), HOCH_RS06275 (WP_096058225.1, 467 aa), HOCH_RS10420 (WP_012827285.1, 417 aa), HOCH_RS12285 (WP_012827657.1, 419 aa), HOCH_RS14500 (WP_012828078.1, 475 aa), HOCH_RS14505 (WP_012828079.1, 434 aa), HOCH_RS14720 (WP_012828119.1, 459 aa), HOCH_RS21480 (WP_012829441.1, 414 aa), HOCH_RS23470 (WP_012829829.1, 413 aa), HOCH_RS27270 (WP_012830563.1, 440 aa), HOCH_RS27490 (WP_012830607.1, 414 aa), HOCH_RS29895 (WP_012831081.1, 476 aa), HOCH_RS41365 (WP_012828085.1, 467 aa)
  a C2-C8-saturated long-chain fatty acyl-[ACP] + 2 reduced [flavodoxin] + 3 O2 = 6-carboxyhexanoyl-[ACP] + a fatty aldehyde + 2 oxidized [flavodoxin] + 3 H2O + 3 H(+)
- BioF, 7-keto-8-aminopelargonate synthetase (COG0156; EC 2.3.1.47): HOCH_RS06325 (WP_045118686.1, 1198 aa), HOCH_RS32850 (WP_012831672.1, 394 aa), HOCH_RS34285 (WP_012831949.1, 399 aa)
  6-carboxyhexanoyl-[ACP] + L-alanine + H(+) = (8S)-8-amino-7-oxononanoate + holo-[ACP] + CO2
- BioA, Adenosylmethionine-8-amino-7-oxononanoate aminotransferase (COG0161; EC 2.6.1.62): HOCH_RS22505 (WP_012829643.1, 428 aa), HOCH_RS34280 (WP_012831948.1, 451 aa), HOCH_RS36515 (WP_012829645.1, 1577 aa)
  (8S)-8-amino-7-oxononanoate + S-adenosyl-L-methionine = S-adenosyl-4-methylsulfanyl-2-oxobutanoate + (7R,8S)-7,8-diammoniononanoate
- BioD, Dethiobiotin synthetase (COG0132; EC 6.3.3.3): HOCH_RS34275 (WP_012831947.1, 234 aa)
  (7R,8S)-7,8-diammoniononanoate + CO2 + ATP = (4R,5S)-dethiobiotin + ADP + phosphate + 3 H(+)
- BioB, Biotin synthase (COG0502; EC 2.8.1.6): HOCH_RS02555 (WP_012825772.1, 364 aa)
  (4R,5S)-dethiobiotin + (sulfur carrier)-SH + 2 reduced [2Fe-2S]-[ferredoxin] + 2 S-adenosyl-L-methionine = (sulfur carrier)-H + biotin + 2 5'-deoxyadenosine + 2 L-methionine + 2 oxidized [2Fe-2S]-[ferredoxin]
- BirA2, Biotin-protein ligase (COG0340; EC 6.3.4.15): HOCH_RS29980 (WP_012831099.1, 244 aa)
  biotin + L-lysyl-[protein] + ATP = N(6)-biotinyl-L-lysyl-[protein] + AMP + diphosphate + H(+)
Not found in this genome: BioW (COG1424)
